Organism: Selaginella moellendorffii
Source: MapMan bin assignment (PLAZA 5.0)

Factor (1):
SMO356G0724

Factor (1):
SMO361G0562

Factor (1):
SMO144G0213

Factor (1):
SMO358G0628

Factor (1):
SMO356G0696

Factor (1):
SMO203G0067

MapMan bin: Protein biosynthesis > ribosome biogenesis > small ribosomal subunit (SSU) > SSU processome > pre-40S ribosomal subunit nuclear assembly > UtpB module
Identifier: 17.1.3.2.1.3
Parent bin: Protein biosynthesis > ribosome biogenesis > small ribosomal subunit (SSU) > SSU processome > pre-40S ribosomal subunit nuclear assembly
Child terms with annotated genes: Protein biosynthesis > ribosome biogenesis > small ribosomal subunit (SSU) > SSU processome > pre-40S ribosomal subunit nuclear assembly > UtpB module > assembly factor (UTP18) (1); Protein biosynthesis > ribosome biogenesis > small ribosomal subunit (SSU) > SSU processome > pre-40S ribosomal subunit nuclear assembly > UtpB module > assembly factor (UTP21) (1); Protein biosynthesis > ribosome biogenesis > small ribosomal subunit (SSU) > SSU processome > pre-40S ribosomal subunit nuclear assembly > UtpB module > assembly factor (UTP12) (1); Protein biosynthesis > ribosome biogenesis > small ribosomal subunit (SSU) > SSU processome > pre-40S ribosomal subunit nuclear assembly > UtpB module > assembly factor (TOZ) (1); Protein biosynthesis > ribosome biogenesis > small ribosomal subunit (SSU) > SSU processome > pre-40S ribosomal subunit nuclear assembly > UtpB module > assembly factor (PWP2/UTP1) (1); Protein biosynthesis > ribosome biogenesis > small ribosomal subunit (SSU) > SSU processome > pre-40S ribosomal subunit nuclear assembly > UtpB module > assembly factor (UTP6) (1)
